One subsystem of EMBL GEMs Legionella waltersii ATCC 51914, a genome-scale metabolic model of Legionella waltersii ATCC 51914: 25 reactions and 18 genes.
The model file names no subsystems; reactions are grouped by the subsystem or pathway that their identifiers have in BiGG, VMH, KEGG or MetaCyc, so a group may be only a fragment of its pathway.

1. D-alanine-D-alanine dipeptidase, EC 3.4.13.22
   D-Alanyl-D-alanine + H2O → 2 D-Alanine  (cytosol)
   Genes: WP_058481289.1

2. Murein D,D-endopeptidase (murein5px4p) (periplasm)
   H2O + Two disacharide linked murein units, pentapeptide crosslinked tetrapeptide (A2pm->D-ala) (middle of chain) → Two linked disacharide pentapeptide and tetrapeptide murein units (uncrosslinked, middle of chain)  (periplasm)
   Genes: WP_058479960.1 or WP_058480928.1

3. Murein D,D-endopeptidase (murein4px4px4p) (periplasm)
   H2O + Three disacharide linked murein units (tetrapeptide crosslinked tetrapeptide (A2pm->D-ala) & tetrapeptide corsslinked tetrapeptide (A2pm->D-ala)) (middle of chain) → Three disacharide linked murein units (tetrapeptide crosslinked tetrapeptide (A2pm->D-ala), one uncrosslinked tetrapaptide) (middle of chain)  (periplasm)
   Genes: WP_058479960.1 or WP_058480928.1

4. Murein lytic transglycosylase (murein4px4p4p) (periplasm)
   Three disacharide linked murein units (tetrapeptide crosslinked tetrapeptide (A2pm->D-ala), one uncrosslinked tetrapaptide) (middle of chain) → N-Acetyl-D-glucosamine(anhydrous)N-Acetylmuramyl-tetrapeptide + Two disacharide linked murein units, tetrapeptide corsslinked tetrapeptide (A2pm->D-ala) (middle of chain)  (periplasm)
   Genes: WP_058479015.1 or WP_058479677.1 or WP_058481884.1 or WP_083500135.1

5. N-Acetyl-D-glucosamine(anhydrous)N-Acetylmuramyl-tetrapeptide amidase (periplasm)
   N-Acetyl-D-glucosamine(anhydrous)N-Acetylmuramyl-tetrapeptide + H2O → L-alanine-D-glutamate-meso-2,6-diaminoheptanedioate-D-alanine + N-Acetyl-D-glucosamine(anhydrous)N-Acetylmuramic acid  (periplasm)
   Genes: WP_058480073.1

6. Tetrapeptide (LalaDgluMdapDala) transport via ABC system (periplasm)
   ATP [cytosol] + H2O [cytosol] + L-alanine-D-glutamate-meso-2,6-diaminoheptanedioate-D-alanine [periplasm] → L-alanine-D-glutamate-meso-2,6-diaminoheptanedioate-D-alanine [cytosol] + ADP [cytosol] + H+ [cytosol] + Phosphate [cytosol]

7. Tetrapeptide L,D-carboxypeptidase
   L-alanine-D-glutamate-meso-2,6-diaminoheptanedioate-D-alanine + H2O → L-alanine-D-glutamate-meso-2,6-diaminoheptanedioate + D-Alanine  (cytosol)
   Genes: WP_058481509.1

8. UDP-N-acetylmuramate:L-alanyl-gamma-D-glutamyl-meso-diaminopimelate ligase
   L-alanine-D-glutamate-meso-2,6-diaminoheptanedioate + ATP + UDP-N-acetylmuramate → ADP + H+ + Phosphate + UDP-N-acetylmuramoyl-L-alanyl-D-gamma-glutamyl-meso-2,6-diaminopimelate  (cytosol)
   Genes: WP_058480509.1

9. UDP-N-acetylmuramate:L-alanyl-gamma-D-glutamyl-meso-diaminopimelate-D-alanine ligase
   L-alanine-D-glutamate-meso-2,6-diaminoheptanedioate-D-alanine + ATP + UDP-N-acetylmuramate → ADP + H+ + Phosphate + UDP-N-acetylmuramoyl-L-alanyl-D-gamma-glutamyl-meso-2,6-diaminopimelate-D-alanine  (cytosol)
   Genes: WP_058480509.1

10. UDP-N-acetylmuramoyl-L-alanyl-D-gamma-glutamyl-meso-2,6-diaminopimelate-D-alanine L,D-carboxypeptidase
   H2O + UDP-N-acetylmuramoyl-L-alanyl-D-gamma-glutamyl-meso-2,6-diaminopimelate-D-alanine → D-Alanine + UDP-N-acetylmuramoyl-L-alanyl-D-gamma-glutamyl-meso-2,6-diaminopimelate  (cytosol)
   Genes: WP_058481509.1

11. GlcNAc-anhMurNAc transport in via proton symport (periplasm)
   N-Acetyl-D-glucosamine(anhydrous)N-Acetylmuramic acid [periplasm] + H+ [periplasm] → N-Acetyl-D-glucosamine(anhydrous)N-Acetylmuramic acid [cytosol] + H+ [cytosol]
   Genes: WP_058479129.1

12. N-Acetyl-D-glucosamine(anhydrous)N-Acetylmuramyl beta -1,4-N-acetylglucosaminidase
   N-Acetyl-D-glucosamine(anhydrous)N-Acetylmuramic acid + H2O → N-Acetyl-D-glucosamine + 1,6-anhydrous-N-Acetylmuramate  (cytosol)

13. N-acetylglucosamine kinase, EC 2.7.1.59
   N-Acetyl-D-glucosamine + ATP → N-Acetyl-D-glucosamine 6-phosphate + ADP + H+  (cytosol)

14. 1,6-anhydrous-N-Acetylmuramate kinase
   1,6-anhydrous-N-Acetylmuramate + ATP + H2O → N-acetylmuramate 6-phosphate + ADP + H+  (cytosol)
   Genes: WP_058479594.1

15. GlcNAc-anhMurNAc tetrapeptide transport in via proton symport (periplasm)
   N-Acetyl-D-glucosamine(anhydrous)N-Acetylmuramyl-tetrapeptide [periplasm] + H+ [periplasm] → N-Acetyl-D-glucosamine(anhydrous)N-Acetylmuramyl-tetrapeptide [cytosol] + H+ [cytosol]
   Genes: WP_058479129.1

16. N-Acetyl-D-glucosamine(anhydrous)N-Acetylmuramyl-tetrapeptide L,D-carboxypeptidase
   N-Acetyl-D-glucosamine(anhydrous)N-Acetylmuramyl-tetrapeptide + H2O → D-Alanine + N-Acetyl-D-glucosamine(anhydrous)N-Acetylmuramyl-tripeptide  (cytosol)
   Genes: WP_058481509.1

17. N-Acetyl-D-glucosamine(anhydrous)N-Acetylmuramyl-tripeptide amidase
   N-Acetyl-D-glucosamine(anhydrous)N-Acetylmuramyl-tripeptide + H2O → L-alanine-D-glutamate-meso-2,6-diaminoheptanedioate + N-Acetyl-D-glucosamine(anhydrous)N-Acetylmuramic acid  (cytosol)

18. Murein D,D-endopeptidase (murein4px4p) (periplasm)
   H2O + Two disacharide linked murein units, tetrapeptide corsslinked tetrapeptide (A2pm->D-ala) (middle of chain) → Two linked disacharide tetrapeptide murein units (uncrosslinked, middle of chain)  (periplasm)
   Genes: WP_058479960.1 or WP_058480928.1

19. Murein lytic transglycosylase (murein4p4p) (periplasm)
   Two linked disacharide tetrapeptide murein units (uncrosslinked, middle of chain) → 2 N-Acetyl-D-glucosamine(anhydrous)N-Acetylmuramyl-tetrapeptide  (periplasm)
   Genes: WP_058479015.1 or WP_058479677.1 or WP_058481884.1 or WP_083500135.1

20. Murein L,D-endopeptidase (murein5px3p) (periplasm)
   H2O + Two disacharide linked murein units, pentapeptide corsslinked tripeptide (A2pm->A2pm) (middle of chain) → Two linked disacharide pentapeptide and tripeptide murein units (uncrosslinked, middle of chain)  (periplasm)
   Genes: WP_058479151.1 or WP_058480054.1 or WP_058480213.1 or WP_058480513.1 or WP_058481155.1 or WP_058481179.1

21. Murein lytic transglycosylase (murein4p3p) (periplasm)
   Two linked disacharide tetrapeptide and tripeptide murein units (uncrosslinked, middle of chain) → N-Acetyl-D-glucosamine(anhydrous)N-Acetylmuramyl-tripeptide + N-Acetyl-D-glucosamine(anhydrous)N-Acetylmuramyl-tetrapeptide  (periplasm)
   Genes: WP_058479015.1 or WP_058479677.1 or WP_058481884.1 or WP_083500135.1

22. N-Acetyl-D-glucosamine(anhydrous)N-Acetylmuramyl-tripeptide amidase (periplasm)
   N-Acetyl-D-glucosamine(anhydrous)N-Acetylmuramyl-tripeptide + H2O → L-alanine-D-glutamate-meso-2,6-diaminoheptanedioate + N-Acetyl-D-glucosamine(anhydrous)N-Acetylmuramic acid  (periplasm)
   Genes: WP_058480073.1

23. Tripeptide (LalaDgluMdap) transport via ABC system (periplasm)
   ATP [cytosol] + H2O [cytosol] + L-alanine-D-glutamate-meso-2,6-diaminoheptanedioate [periplasm] → L-alanine-D-glutamate-meso-2,6-diaminoheptanedioate [cytosol] + ADP [cytosol] + H+ [cytosol] + Phosphate [cytosol]

24. GlcNAc-anhMurNAc tripeptide transport in via proton symport (periplasm)
   N-Acetyl-D-glucosamine(anhydrous)N-Acetylmuramyl-tripeptide [periplasm] + H+ [periplasm] → N-Acetyl-D-glucosamine(anhydrous)N-Acetylmuramyl-tripeptide [cytosol] + H+ [cytosol]
   Genes: WP_058479129.1

25. Murein lytic transglycosylase (murein3p3p) (periplasm)
   Two linked disacharide tripeptide murein units (uncrosslinked, middle of chain) → 2 N-Acetyl-D-glucosamine(anhydrous)N-Acetylmuramyl-tripeptide  (periplasm)
   Genes: WP_058479015.1 or WP_058479677.1 or WP_058481884.1 or WP_083500135.1

Subsystem: Murein Recycling